Organism: Teichococcus rhizosphaerae. Proteins placed by automatic annotation (unreviewed entries).

Other members. Genes: lspA (CR162_15050, A0A2C6Z6G1), lspA (CR162_12685, A0A2C7A391), lspA (CR162_06340, A0A2C7AGC9)

Pathway: lipoprotein biosynthesis (signal peptide cleavage) (protein modification) in Teichococcus rhizosphaerae.
